Organism: Schleiferia thermophila. Proteins placed by automatic annotation (unreviewed entries).

Sub-pathway: iminoaspartate from L-aspartate (oxidase route)
Step 1 of 1: L-aspartate oxidase (EC 1.4.3.16). Genes: DES35_101444 (A0A369A7Q3)
  L-aspartate + O2 = iminosuccinate + H2O2 [RHEA:25876]

Sub-pathway: quinolinate from L-kynurenine
Step 1 of 3: kynurenine 3-monooxygenase (EC 1.14.13.9). Genes: kmo (DES35_101312, A0A369A7A3)
  L-kynurenine + NADPH + O2 + H(+) = 3-hydroxy-L-kynurenine + NADP(+) + H2O [RHEA:20545]
Step 2 of 3: kynureninase (EC 3.7.1.3). Genes: kynU (DES35_101313, A0A369AC92)
  3-hydroxy-L-kynurenine + H2O = 3-hydroxyanthranilate + L-alanine + H(+) [RHEA:25143]
  L-kynurenine + H2O = anthranilate + L-alanine + H(+) [RHEA:16813]
Step 3 of 3: 3-hydroxyanthranilate 3,4-dioxygenase (EC 1.13.11.6). Genes: nbaC (DES35_105120, A0A369A142)
  3-hydroxyanthranilate + O2 = (2Z,4Z)-2-amino-3-carboxymuconate 6-semialdehyde [RHEA:17953]

Sub-pathway: quinolinate from iminoaspartate
Step 1 of 1: quinolinate synthase (EC 2.5.1.72). Genes: nadA (DES35_101445, A0A369A736)
  iminosuccinate + dihydroxyacetone phosphate = quinolinate + phosphate + 2 H2O + H(+) [RHEA:25888]

Sub-pathway: nicotinate D-ribonucleotide from quinolinate
Step 1 of 1: nicotinate-nucleotide diphosphorylase (carboxylating) (EC 2.4.2.19). Genes: DES35_1011029 (A0A369A8Q8)
  nicotinate beta-D-ribonucleotide + CO2 + diphosphate = quinolinate + 5-phospho-alpha-D-ribose 1-diphosphate + 2 H(+) [RHEA:12733]

Sub-pathway: deamido-NAD(+) from nicotinate D-ribonucleotide
Step 1 of 1: nicotinate-nucleotide adenylyltransferase (EC 2.7.7.18). Genes: nadD (DES35_1054, A0A368ZYM1)
  nicotinate beta-D-ribonucleotide + ATP + H(+) = deamido-NAD(+) + diphosphate [RHEA:22860]

Sub-pathway: NAD(+) from deamido-NAD(+) (ammonia route)
Step 1 of 1: NAD(+) synthase (EC 6.3.1.5). Genes: DES35_103196 (A0A369A294)
  deamido-NAD(+) + NH4(+) + ATP = AMP + diphosphate + NAD(+) + H(+) [RHEA:21188]

Pathway: NAD(+) biosynthesis (cofactor biosynthesis) in Schleiferia thermophila.
